Organism: Enterococcus pallens ATCC BAA-351. Proteins placed by automatic annotation (unreviewed entries).

Member: ribonucleoside-diphosphate reductase (EC 1.17.4.1). Genes: UAU_00654 (R2SRU9), UAU_00653 (R2TCR6)
  a 2'-deoxyribonucleoside 5'-diphosphate + [thioredoxin]-disulfide + H2O = a ribonucleoside 5'-diphosphate + [thioredoxin]-dithiol [RHEA:23252]

Pathway: DNA replication (genetic information processing) in Enterococcus pallens ATCC BAA-351.
